Isopentenyl diphosphate biosynthesis via DXP pathway in Microlunatus kandeliicorticis

Class: Isoprenoid biosynthesis. Proteins placed by automatic annotation (unreviewed entries).

Sub-pathway: isopentenyl diphosphate from 1-deoxy-D-xylulose 5-phosphate
Step 1 of 6: 1-deoxy-D-xylulose-5-phosphate reductoisomerase (EC 1.1.1.267). Genes: dxr (FHX74_003917, A0A7W3IVZ6)
  2-C-methyl-D-erythritol 4-phosphate + NADP(+) = 1-deoxy-D-xylulose 5-phosphate + NADPH + H(+) [RHEA:13717]
Step 2 of 6: 2-C-methyl-D-erythritol 4-phosphate cytidylyltransferase (EC 2.7.7.60). Genes: ispD (FHX74_002470, A0A7W3P6A8)
  2-C-methyl-D-erythritol 4-phosphate + CTP + H(+) = 4-CDP-2-C-methyl-D-erythritol + diphosphate [RHEA:13429]
Step 3 of 6: 4-(cytidine 5'-diphospho)-2-C-methyl-D-erythritol kinase (EC 2.7.1.148). Genes: ispE (FHX74_002209, A0A7W3ISY4)
  4-CDP-2-C-methyl-D-erythritol + ATP = 4-CDP-2-C-methyl-D-erythritol 2-phosphate + ADP + H(+) [RHEA:18437]
Step 4 of 6: 2-C-methyl-D-erythritol 2,4-cyclodiphosphate synthase (EC 4.6.1.12). Genes: ispF (FHX74_001272, A0A7W3IR20), ispF (FHX74_002469, A0A7W3P6F3)
  4-CDP-2-C-methyl-D-erythritol 2-phosphate = 2-C-methyl-D-erythritol 2,4-cyclic diphosphate + CMP [RHEA:23864]
Step 5 of 6: (E)-4-hydroxy-3-methylbut-2-enyl-diphosphate synthase (flavodoxin) (EC 1.17.7.3). Genes: ispG (FHX74_003920, A0A7W3IVZ9)
  (2E)-4-hydroxy-3-methylbut-2-enyl diphosphate + oxidized [flavodoxin] + H2O + 2 H(+) = 2-C-methyl-D-erythritol 2,4-cyclic diphosphate + reduced [flavodoxin] [RHEA:43604]
Step 6 of 6: 4-hydroxy-3-methylbut-2-enyl diphosphate reductase (EC 1.17.7.4). Genes: ispH (FHX74_002146, A0A7W3ISN3)
  dimethylallyl diphosphate + 2 oxidized [2Fe-2S]-[ferredoxin] + H2O = (2E)-4-hydroxy-3-methylbut-2-enyl diphosphate + 2 reduced [2Fe-2S]-[ferredoxin] + 2 H(+) [RHEA:24825]
  isopentenyl diphosphate + 2 oxidized [2Fe-2S]-[ferredoxin] + H2O = (2E)-4-hydroxy-3-methylbut-2-enyl diphosphate + 2 reduced [2Fe-2S]-[ferredoxin] + 2 H(+) [RHEA:24488]
